Pathway: Amino sugar and nucleotide sugar metabolism - Arcobacter sp. L
KEGG pathway arc00520
Organism: Arcobacter sp. L (Prokaryotes > Bacteria > Campylobacterota > Arcobacter)
Projected from a reference pathway through KEGG orthologs, so not all of it need apply to this organism.
Class: Metabolism > Glycan biosynthesis and metabolism

## UDP-MurNAc biosynthesis, Fru-6P => UDP-MurNAc (module M00995, complete in this genome)
1) D-Fructose 6-phosphate => D-Glucosamine 6-phosphate. L-Glutamine + D-Fructose 6-phosphate <=> L-Glutamate + D-Glucosamine 6-phosphate (R00768, EC 2.6.1.16). Catalysed by glutamine---fructose-6-phosphate transaminase (isomerizing): ABLL_0588.
2) D-Glucosamine 6-phosphate <=> alpha-D-Glucosamine 1-phosphate. alpha-D-Glucosamine 1-phosphate <=> D-Glucosamine 6-phosphate (R02060, EC 5.4.2.10). Catalysed by phosphoglucosamine mutase: ABLL_0260.
3) alpha-D-Glucosamine 1-phosphate => N-Acetyl-alpha-D-glucosamine 1-phosphate. Acetyl-CoA + alpha-D-Glucosamine 1-phosphate <=> CoA + N-Acetyl-alpha-D-glucosamine 1-phosphate (R05332, EC 2.3.1.157). Catalysed by bifunctional UDP-N-acetylglucosamine pyrophosphorylase / glucosamine-1-phosphate N-acetyltransferase: ABLL_2677.
4) N-Acetyl-alpha-D-glucosamine 1-phosphate => UDP-N-acetyl-alpha-D-glucosamine. UTP + N-Acetyl-alpha-D-glucosamine 1-phosphate <=> Diphosphate + UDP-N-acetyl-alpha-D-glucosamine (R00416, EC 2.7.7.23). Catalysed by bifunctional UDP-N-acetylglucosamine pyrophosphorylase / glucosamine-1-phosphate N-acetyltransferase: ABLL_2677.
5) UDP-N-acetyl-alpha-D-glucosamine => UDP-N-acetyl-3-(1-carboxyvinyl)-D-glucosamine. Phosphoenolpyruvate + UDP-N-acetyl-alpha-D-glucosamine <=> UDP-N-acetyl-3-(1-carboxyvinyl)-D-glucosamine + Orthophosphate (R00660, EC 2.5.1.7). Catalysed by UDP-N-acetylglucosamine 1-carboxyvinyltransferase: ABLL_2324.
6) UDP-N-acetyl-3-(1-carboxyvinyl)-D-glucosamine => UDP-N-acetylmuramate. UDP-N-acetylmuramate + NAD+ <=> UDP-N-acetyl-3-(1-carboxyvinyl)-D-glucosamine + NADH + H+ (R03191, EC 1.3.1.98). Catalysed by UDP-N-acetylmuramate dehydrogenase: ABLL_2698. Alternatively: UDP-N-acetylmuramate + NADP+ <=> UDP-N-acetyl-3-(1-carboxyvinyl)-D-glucosamine + NADPH + H+ (R03192, EC 1.3.1.98). Catalysed by UDP-N-acetylmuramate dehydrogenase: ABLL_2698.

## GDP-Man biosynthesis, Fru-6P => GDP-Man (module M01000, complete in this genome)
1) D-Fructose 6-phosphate <=> D-Mannose 6-phosphate. D-Mannose 6-phosphate <=> D-Fructose 6-phosphate (R00772, EC 5.3.1.8). Catalysed by mannose-1-phosphate guanylyltransferase / mannose-6-phosphate isomerase: ABLL_2688.
2) D-Mannose 6-phosphate <=> D-Mannose 1-phosphate (R01818, EC 5.4.2.8). Catalysed by phosphomannomutase / phosphoglucomutase: ABLL_1070, ABLL_2259.
3) D-Mannose 1-phosphate <=> GDP-mannose. GTP + D-Mannose 1-phosphate <=> Diphosphate + GDP-mannose (R00885, EC 2.7.7.13). Catalysed by mannose-1-phosphate guanylyltransferase / mannose-6-phosphate isomerase: ABLL_2688.

## UDP-Glc biosynthesis, Glc => UDP-Glc (module M00549, partly present)
1) alpha-D-Glucose => alpha-D-Glucose 6-phosphate. Reaction R01786 or R02189. No gene is listed for this step.
2) alpha-D-Glucose 6-phosphate <=> D-Glucose 1-phosphate. D-Glucose 1-phosphate <=> alpha-D-Glucose 6-phosphate (R00959, EC 5.4.2.2). Catalysed by phosphomannomutase / phosphoglucomutase: ABLL_1070, ABLL_2259.
3) D-Glucose 1-phosphate <=> UDP-glucose. UTP + D-Glucose 1-phosphate <=> Diphosphate + UDP-glucose (R00289, EC 2.7.7.9). Catalysed by UTP--glucose-1-phosphate uridylyltransferase: ABLL_1069.

## Further reactions
  UDP-glucose => UDP-glucuronate. UDP-glucose + H2O + 2 NAD+ <=> UDP-glucuronate + 2 NADH + 2 H+ (R00286, EC 1.1.1.22). Catalysed by UDPglucose 6-dehydrogenase: ABLL_0805.
  UDP-glucose <=> UDP-alpha-D-galactose (R00291, EC 5.1.3.2). Catalysed by UDP-glucose 4-epimerase: ABLL_0804.
  Chitobiose => N-Acetyl-D-glucosamine. Chitobiose + H2O <=> 2 N-Acetyl-D-glucosamine (R00022, EC 3.2.1.52). Catalysed by beta-N-acetylhexosaminidase: ABLL_1750.
  alpha-D-Glucose 6-phosphate <=> beta-D-Fructose 6-phosphate (R02740, EC 5.3.1.9). Catalysed by glucose-6-phosphate isomerase: ABLL_1068.
  alpha-D-Glucose 6-phosphate <=> D-Fructose 6-phosphate (R13199, EC 5.3.1.9). Catalysed by glucose-6-phosphate isomerase: ABLL_1068.

## Modules complete in this genome
  UDP-GlcNAc biosynthesis, prokaryotes, Fru-6P => UDP-GlcNAc (M00909)
  UDP-MurNAc biosynthesis, Fru-6P => UDP-MurNAc (M00995)
  GDP-Man biosynthesis, Fru-6P => GDP-Man (M01000)
